Organism: Brassica napus
Source: MapMan bin assignment (PLAZA 5.0)

Porphobilinogen synthase (4):
A10p07550, A07p36130, C06p00600, C06p43500

Porphobilinogen deaminase (10):
C03p57930, C09p68660, C09p39940, A03p03710, C08p23470, C02p58390, C02p56520, C03p04200, A10p28400, C02p03470

Synthase (2):
A09p55150, C08p38080

MapMan bin: Coenzyme metabolism > tetrapyrrol biosynthesis > uroporphyrinogen III formation
Identifier: 7.12.2
Parent bin: Coenzyme metabolism > tetrapyrrol biosynthesis
Child terms with annotated genes: Coenzyme metabolism > tetrapyrrol biosynthesis > uroporphyrinogen III formation > porphobilinogen synthase (4); Coenzyme metabolism > tetrapyrrol biosynthesis > uroporphyrinogen III formation > porphobilinogen deaminase (10); Coenzyme metabolism > tetrapyrrol biosynthesis > uroporphyrinogen III formation > uroporphyrinogen III synthase (2)
